Organism: Drosophila melanogaster

Inferred computationally, by protein orthology, from the curated human pathway; names of forms and residue numbers follow that pathway's proteins.

Steps:

1. G-protein coupled bile acid receptor binds lithocholic acid
Inputs: AdoR(1-330) [plasma membrane] + Bile acids [extracellular region]
Outputs: GPBAR1: Bile acids [plasma membrane]
Where:
  Bile acids = any of DCA, LCHA, CDCA, CCA
  DCA = deoxycholate
  LCHA = lithocholate
  CDCA = chenodeoxycholate
  CCA = cholate
  GPBAR1: Bile acids = complex of AdoR(1-330), Bile acids
Evidence (PubMed): 10334992, 1591235, 12524422

Members (sub-pathways included) (46): 1175, 1177, 1188, 1190, 3860, 3877, 3879, 3884, 3902, 5-HT1A, 5-HT1B, 5-HT2B, 5-HT7, 5585, AdoR, AkhR, AstA-R1, AstA-R2, AstC-R1, AstC-R2, CG11425, CG11426, CG11437, CG11438, CG12290, CG7497, Dop1R1, Dop2R, Gpa2, Gpb5, Ilp4, Lgr1, Lgr3, Lgr4, Oct-TyrR, Octalpha2R, Octbeta1R, Octbeta2R, Octbeta3R, Rh6, Rh7, laza, mAChR-A, mAChR-B, wun, wun2

Name of the pathway: Class A/1 (Rhodopsin-like receptors)
Reactome R-DME-373076; GO: G protein-coupled receptor signaling pathway (GO:0007186)

Parent pathway: GPCR ligand binding
Child pathways:
- Lysosphingolipid and LPA receptors
- Amine ligand-binding receptors
- Eicosanoid ligand-binding receptors
- Opsins
- Nucleotide-like (purinergic) receptors
- Peptide ligand-binding receptors
- Hormone ligand-binding receptors

Evidence (PubMed): 12429062, 16902930